Organism: Alkalicoccobacillus porphyridii. Proteins placed by automatic annotation (unreviewed entries).

Member: glutathione gamma-glutamate hydrolase (EC 3.4.19.13); gamma-glutamyltransferase (EC 2.3.2.2). Genes: ggt (FN960_19620, A0A553ZTZ7)
  an S-substituted glutathione + H2O = an S-substituted L-cysteinylglycine + L-glutamate [RHEA:59468]
  an N-terminal (5-L-glutamyl)-[peptide] + an alpha-amino acid = 5-L-glutamyl amino acid + an N-terminal L-alpha-aminoacyl-[peptide] [RHEA:23904]
  glutathione + H2O = L-cysteinylglycine + L-glutamate [RHEA:28807]

Pathway: glutathione metabolism (sulfur metabolism) in Alkalicoccobacillus porphyridii.
